# Protein homeostasis > ubiquitin-proteasome system > membrane-associated protein degradation > CDC48-NPL4-UFD1 chaperone complex > platform ATPase component CDC48

Organism: Avicennia marina
Source: MapMan bin assignment (PLAZA 5.0)

Genes assigned to this bin (9):
- MSTRG.21099
- MSTRG.17778
- MSTRG.4359
- MSTRG.12334
- MSTRG.18685
- MSTRG.13451
- MSTRG.8146
- MSTRG.26696
- MSTRG.376

Identifier: 19.2.4.1.1
Parent bin: Protein homeostasis > ubiquitin-proteasome system > membrane-associated protein degradation > CDC48-NPL4-UFD1 chaperone complex
